Betaine biosynthesis via choline pathway in Palleronia caenipelagi

Class: Amine and polyamine biosynthesis. Proteins placed by automatic annotation (unreviewed entries).

Sub-pathway: betaine aldehyde from choline (cytochrome c reductase route)
Step 1 of 1: choline dehydrogenase (EC 1.1.99.1). Genes: betA (FEV53_01550, A0A547QA72)
  choline + A = betaine aldehyde + AH2 [RHEA:17433]

Sub-pathway: betaine from betaine aldehyde
Step 1 of 1: betaine-aldehyde dehydrogenase (EC 1.2.1.8). Genes: betB (FEV53_01545, A0A547QA48)
  betaine aldehyde + NAD(+) + H2O = glycine betaine + NADH + 2 H(+) [RHEA:15305]

Not placed at a step:
Other members. Genes: betI (FEV53_01540, A0A547QA46)
